DNA replication in Bombilactobacillus bombi

Class: Genetic information processing. Proteins placed by automatic annotation (unreviewed entries).

Member: ribonucleoside-diphosphate reductase (EC 1.17.4.1). Genes: DS831_03555 (A0A3R7CPE2), DS831_03560 (A0A417ZHQ6)
  a 2'-deoxyribonucleoside 5'-diphosphate + [thioredoxin]-disulfide + H2O = a ribonucleoside 5'-diphosphate + [thioredoxin]-dithiol [RHEA:23252]
